Organism: Eragrostis curvula
Source: MapMan bin assignment (PLAZA 5.0)

Regulatory phosphorylation (6):
EJB05_36589 EJB05_15923 EJB05_36044 EJB05_31364 EJB05_31342 EJB05_36160

Regulatory acetylation (2):
EJB05_36164, EJB05_36045

Non-photochemical quenching (13):
EJB05_05051, EJB05_06591, EJB05_06890, EJB05_09773, EJB05_10070, EJB05_10073, EJB05_18296, EJB05_37339, EJB05_37366, EJB05_37777, EJB05_39684, EJB05_39745, EJB05_57359

Thylakoid grana stacking (13):
EJB05_23595 EJB05_16909 EJB05_16112 EJB05_00902 EJB05_43372 EJB05_45333 EJB05_12787 EJB05_48954 EJB05_19870 EJB05_43384 EJB05_20128 EJB05_16089 EJB05_45323

Factor activities (8):
EJB05_20853, EJB05_49677, EJB05_22608, EJB05_26512, EJB05_39833, EJB05_26368, EJB05_49955, EJB05_20877

MapMan bin: Photosynthesis > photophosphorylation > photosystem II > photosynthetic acclimation
Identifier: 1.1.1.5
Parent bin: Photosynthesis > photophosphorylation > photosystem II
Child terms with annotated genes: Photosynthesis > photophosphorylation > photosystem II > photosynthetic acclimation > regulatory phosphorylation (6); Photosynthesis > photophosphorylation > photosystem II > photosynthetic acclimation > regulatory acetylation (2); Photosynthesis > photophosphorylation > photosystem II > photosynthetic acclimation > non-photochemical quenching (NPQ) (13); Photosynthesis > photophosphorylation > photosystem II > photosynthetic acclimation > thylakoid grana stacking (13); Photosynthesis > photophosphorylation > photosystem II > photosynthetic acclimation > acclimation factor activities (8)
